pAo_NRRL_2217 (panAsp-GEM): Growth
Organism: Aspergillus oryzae
1 reaction.

Boundary reactions, cytoplasm, leaves the system: biomass.